Lipid metabolism > fatty acid biosynthesis > acetyl-CoA generation > plastidial pyruvate dehydrogenase complex > E1 pyruvate dehydrogenase subcomplex > subunit beta
Zea mays, MapMan bin assignment (PLAZA 5.0)

Identifier: 5.1.2.2.1.2
Parent bin: Lipid metabolism > fatty acid biosynthesis > acetyl-CoA generation > plastidial pyruvate dehydrogenase complex > E1 pyruvate dehydrogenase subcomplex

Genes assigned to this bin (2):
- LOC100284103 (pyruvate dehydrogenase E1 component subunit beta)
- LOC100282233 (uncharacterized LOC100282233)
